Abscisate biosynthesis in Corchorus olitorius

Class: Plant hormone biosynthesis. Proteins placed by automatic annotation (unreviewed entries).

Member: zeaxanthin epoxidase (EC 1.14.15.21). Genes: COLO4_11419 (A0A1R3K4I2)
  all-trans-zeaxanthin + 4 reduced [2Fe-2S]-[ferredoxin] + 2 O2 + 4 H(+) = all-trans-violaxanthin + 4 oxidized [2Fe-2S]-[ferredoxin] + 2 H2O [RHEA:32443]
